One subsystem of 244292.6 (emmamglass/ProbioticsAndWomensHealth), a genome-scale metabolic model of Mycobacterium nebraskense: 6 reactions and 2 genes.
The model file names no subsystems; reactions are grouped by the subsystem or pathway that their identifiers have in BiGG, VMH, KEGG or MetaCyc, so a group may be only a fragment of its pathway.
Gene identifiers with a prefix, such as ksk:KSE_03600, appear to be sequence matches in KEGG and can belong to other species.

- Pentalenene + 2 NADPH + 2 O2 + 2 H+ <=> (1R,3aR,5aS,8aR)-1,7,7-trimethyl-1,2,3,3a,5a,6,7,8-octahydrocyclopenta[c]pentalene-4-carbaldehyde + 3 H2O + 2 NADP in the cytosol. Pentalenene,Nadph:Oxygen 13-Oxidoreductase (EC 1.14.13.133), encoded by ksk:KSE_03600.
- epi-Isozizaene + NADPH + O2 + H+ <=> (5S)-Albaflavenol + H2O + NADP in the cytosol. (+)-Epi-Isozizaene,Nadph:Oxygen Oxidoreductase (5S-Hydroxylating) (EC 1.14.13.106), encoded by salf:SMD44_05800.
- NADPH + O2 + H+ + (5S)-Albaflavenol <=> Albaflavenone + 2 H2O + NADP in the cytosol. (5S)-Albaflavenol,Nadph:Oxygen 5-Oxidoreductase (EC 1.14.13.106), encoded by salf:SMD44_05800.
- NADPH + O2 + H+ + (5R)-Albaflavenol <=> 2 H2O + NADP + Albaflavenone in the cytosol. (5R)-Albaflavenol,Nadph:Oxygen 5-Oxidoreductase (EC 1.14.13.106), encoded by salf:SMD44_05800.
- NADPH + O2 + H+ + epi-Isozizaene <=> (5R)-Albaflavenol + H2O + NADP in the cytosol. (+)-Epi-Isozizaene,Nadph:Oxygen Oxidoreductase (5R-Hydroxylating) (EC 1.14.13.106), encoded by salf:SMD44_05800.
- Farnesyldiphosphate => beta-Farnesene + PPi + H+ in the cytosol. (2E,6E)-Farnesyl-Diphosphate Diphosphate-Lyase [(E)-Beta-Farnesene-Forming] (EC 4.2.3.47), encoded by salf:SMD44_05800.

Subsystem: Sesquiterpenoid and triterpenoid biosynthesis